One subsystem of Gut microbiome atlas model msp_0680c, a genome-scale metabolic model of Muribaculaceae bacterium sp8 (metagenomic species pangenome msp_0680c): 16 reactions.
The model file names no subsystems; reactions are grouped by the subsystem or pathway that their identifiers have in BiGG, VMH, KEGG or MetaCyc, so a group may be only a fragment of its pathway.

1. beta-D-Glucoside glucohydrolase, EC 3.2.1.21
   H2O + CELB -> 2 beta-D-Glucose  (cytosol)

2. 1,4-beta-D-Glucan glucohydrolase, EC 3.2.1.74, 3.2.1.21
   H2O + CELB -> 2 D-Glucose  (cytosol)

3. Cellobiose:orthophosphate alpha-D-glucosyltransferase, EC 2.4.1.20
   Phosphate + H+ + CELB <-> D-Glucose + Glucose-1-phosphate  (cytosol)

4. Amylomaltase (maltotriose), EC 2.4.1.25
   Maltose + Amylotriose <-> D-Glucose + Maltotetraose  (cytosol)

5. Amylomaltase (maltotetraose), EC 2.4.1.25
   Maltose + Maltotetraose <-> D-Glucose + Maltopentaose  (cytosol)

6. Amylomaltase (maltopentaose), EC 2.4.1.25
   Maltose + Maltopentaose <-> D-Glucose + Maltohexaose  (cytosol)

7. ATP:alpha-D-glucose-1-phosphate adenyltransferase, EC 2.7.7.27
   ATP + Glucose-1-phosphate <-> PPi + ADPglucose  (cytosol)

8. 1,4-alpha-D-Glucan:orthophosphate alpha-D-glucosyltransferase, EC 2.4.1.1
   Phosphate + H+ + Starch <-> Glucose-1-phosphate + Amylose  (cytosol)

9. beta-D-Glucose 1-phosphate 1,6-phosphomutase, EC 5.4.2.6
   beta-D-Glucose 1-phosphate <-> beta-D-Glucose 6-phosphate  (cytosol)

10. Sucrose 6-phosphate fructohydrolase, EC 3.2.1.26
   H2O + 6-Phosphosucrose -> D-glucose-6-phosphate + D-Fructose  (cytosol)

11. UDPglucose:D-fructose 2-alpha-D-glucosyltransferase, EC 2.4.1.13
   UDP-glucose + D-Fructose <-> UDP + Sucrose  (cytosol)

12. Dextrin 6-alpha-D-glucanohydrolase, EC 3.2.1.33
   H2O + Starch -> D-Glucose + Amylose  (cytosol)

13. Cyclomaltodextrin dextrin-hydrolase (decyclizing), EC 3.2.1.54
   H2O + Cyclomaltodextrin -> Maltodextrin  (cytosol)

14. D-Glucoside glucohydrolase, EC 3.2.1.21
   H2O + D-Glucoside -> D-Glucose + ROH  (cytosol)

15. 1,4-alpha-D-Glucan maltohydrolase, EC 3.2.1.2
   Starch -> 4 D-Glucose + Maltose  (cytosol)

16. alpha-D-Glucoside glucohydrolase, EC 3.2.1.20
   H2O + Maltose -> 2 D-Glucose  (cytosol)

Subsystem: Starch and sucrose metabolism